Organism: Niveibacterium umoris. Proteins placed by automatic annotation (unreviewed entries).

Sub-pathway: FAD from FMN
Step 1 of 1: FAD synthase (EC 2.7.7.2); riboflavin kinase (EC 2.7.1.26). Genes: GGR36_004250 (A0A840BT95)
  FMN + ATP + H(+) = FAD + diphosphate [RHEA:17237]
  riboflavin + ATP = FMN + ADP + H(+) [RHEA:14357]

Pathway: FAD biosynthesis (cofactor biosynthesis) in Niveibacterium umoris.
